Organism: Miscanthus sinensis
Source: MapMan bin assignment (PLAZA 5.0)

Glutamine synthetase activities (7):
Misin01G108900, Misin01G431200, Misin02G094200, Misin02G436400, Misin07G491000, Misin08G281500, Misin11G239600

Glutamate synthase activities (5):
Misin04G382100, Misin05G214100, Misin06G224900, Misin16G234800, MisinT090500

MapMan bin: Nutrient uptake > nitrogen assimilation > ammonium assimilation
Identifier: 25.1.4
Parent bin: Nutrient uptake > nitrogen assimilation
Child terms with annotated genes: Nutrient uptake > nitrogen assimilation > ammonium assimilation > glutamine synthetase activities (7); Nutrient uptake > nitrogen assimilation > ammonium assimilation > glutamate synthase activities (5)
